A KEGG organism pathway
Organism: Kitasatospora aureofaciens (Prokaryotes > Bacteria > Actinomycetota > Kitasatospora)
The steps and any description are KEGG's general ones. This genome's genes are matched to them by orthology.

## Genes
B6264_12725: endonuclease III [K10773; EC 3.2.2.-, 4.2.99.18]
B6264_04155: uracil-DNA glycosylase [K03648; EC 3.2.2.27]
B6264_16170: uracil-DNA glycosylase [K03648; EC 3.2.2.27]
B6264_13410: adenine glycosylase [K03575; EC 3.2.2.31]
B6264_06190: DNA-formamidopyrimidine glycosylase [K10563; EC 3.2.2.23, 4.2.99.18]
B6264_21830: DNA glycosylase [K05522; EC 3.2.2.-, 4.2.99.18]
B6264_22350: DNA-3-methyladenine glycosylase [K01247; EC 3.2.2.21]
B6264_20020: AraC family transcriptional regulator [K13529; EC 3.2.2.21]
B6264_07850: 3-methyladenine DNA glycosylase [K01246; EC 3.2.2.20]
B6264_13990: mismatch-specific DNA-glycosylase [K03649; EC 3.2.2.28]
B6264_23450: uracil-DNA glycosylase [K21929; EC 3.2.2.27]
B6264_00970: exodeoxyribonuclease III [K01142; EC 3.1.11.2]
B6264_27830: endonuclease IV [K01151; EC 3.1.21.2]
B6264_06490: DNA ligase (NAD(+)) LigA [K01972; EC 6.5.1.2]

This pathway is Base excision repair - Kitasatospora aureofaciens.
KEGG pathway kau03410
Class: Genetic Information Processing > Replication and repair
